Riboflavin biosynthesis in Methanothrix harundinacea 6Ac

Class: Cofactor biosynthesis. Proteins placed by automatic annotation (unreviewed entries).

Sub-pathway: 5-amino-6-(D-ribitylamino)uracil from GTP
Step 1 of 4: GTP cyclohydrolase II (EC 3.5.4.25). Genes: Mhar_0036 (G7WJY8)
  GTP + 4 H2O = 2,5-diamino-6-hydroxy-4-(5-phosphoribosylamino)-pyrimidine + formate + 2 phosphate + 3 H(+) [RHEA:23704]

Sub-pathway: riboflavin from 2-hydroxy-3-oxobutyl phosphate and 5-amino-6-(D-ribitylamino)uracil
Step 1 of 2: 6,7-dimethyl-8-ribityllumazine synthase (EC 2.5.1.78). Genes: ribH (Mhar_1382, G7WKB9)
  (2S)-2-hydroxy-3-oxobutyl phosphate + 5-amino-6-(D-ribitylamino)uracil = 6,7-dimethyl-8-(1-D-ribityl)lumazine + phosphate + 2 H2O + H(+) [RHEA:26152]
Step 2 of 2: riboflavin synthase (EC 2.5.1.9). Genes: Mhar_0295 (G7WLT9)
  2 6,7-dimethyl-8-(1-D-ribityl)lumazine + H(+) = 5-amino-6-(D-ribitylamino)uracil + riboflavin [RHEA:20772]

Not placed at a step:
Member: 2,5-diamino-6-(ribosylamino)-4(3H)-pyrimidinone 5'-phosphate reductase (EC 1.1.1.302). Genes: Mhar_1003 (G7WLZ7)
  2,5-diamino-6-(1-D-ribitylamino)pyrimidin-4(3H)-one 5'-phosphate + NADP(+) = 2,5-diamino-6-(1-D-ribosylamino)pyrimidin-4(3H)-one 5'-phosphate + NADPH + H(+) [RHEA:27278]
  2,5-diamino-6-(1-D-ribitylamino)pyrimidin-4(3H)-one 5'-phosphate + NAD(+) = 2,5-diamino-6-(1-D-ribosylamino)pyrimidin-4(3H)-one 5'-phosphate + NADH + H(+) [RHEA:27274]
